Organism: Streptomyces triticiradicis. Proteins placed by automatic annotation (unreviewed entries).

Member: apolipoprotein N-acyltransferase (EC 2.3.1.269). Genes: lnt (F8144_19300, A0A7J5DF50), lnt (F8144_10390, A0A7J5DJR2)
  N-terminal S-1,2-diacyl-sn-glyceryl-L-cysteinyl-[lipoprotein] + a glycerophospholipid = N-acyl-S-1,2-diacyl-sn-glyceryl-L-cysteinyl-[lipoprotein] + a 2-acyl-sn-glycero-3-phospholipid + H(+) [RHEA:48228]

Pathway: lipoprotein biosynthesis (N-acyl transfer) (protein modification) in Streptomyces triticiradicis.
